# Vesicle trafficking > post-Golgi trafficking > target membrane fusion

Organism: Petunia axillaris
Source: MapMan bin assignment (PLAZA 5.0)

Vesicle trafficking > post-Golgi trafficking > target membrane fusion > membrane fusion complexes (68):
Peaxi162Scf00531g00327 Peaxi162Scf00018g02019 Peaxi162Scf00149g01112 Peaxi162Scf00185g00818 Peaxi162Scf00013g02411 Peaxi162Scf00186g01112 Peaxi162Scf00815g00351 Peaxi162Scf00078g00112 Peaxi162Scf00531g00334 Peaxi162Scf00060g01215 Peaxi162Scf00611g00052 Peaxi162Scf00061g01010 Peaxi162Scf00517g00424 Peaxi162Scf00607g00058 Peaxi162Scf00139g00825 Peaxi162Scf00558g00218 Peaxi162Scf00875g00034 Peaxi162Scf00108g00616 Peaxi162Scf00430g00414 Peaxi162Scf00091g00616 Peaxi162Scf00351g00119 Peaxi162Scf00047g01029 Peaxi162Scf00222g00235 Peaxi162Scf01845g00009 Peaxi162Scf00024g01616
Peaxi162Scf00347g00822 Peaxi162Scf00007g01112 Peaxi162Scf01464g00025 Peaxi162Scf00715g00120 Peaxi162Scf00314g00118 Peaxi162Scf01165g00216 Peaxi162Scf00668g00311 Peaxi162Scf00134g01212 Peaxi162Scf00073g00129 Peaxi162Scf00013g00531 Peaxi162Scf00207g01539 Peaxi162Scf00325g00079 Peaxi162Scf00341g00410 Peaxi162Scf00740g00014 Peaxi162Scf00534g00007 Peaxi162Scf00106g00424 Peaxi162Scf00091g00617 Peaxi162Scf00211g00310 Peaxi162Scf00038g01941 Peaxi162Scf00347g00622 Peaxi162Scf00776g00027 Peaxi162Scf00016g00064 Peaxi162Scf01313g00119 Peaxi162Scf00608g00058 Peaxi162Scf00136g00229
Peaxi162Scf00817g00123 Peaxi162Scf00367g00010 Peaxi162Scf00201g00023 Peaxi162Scf00992g00314 Peaxi162Scf00105g01218 Peaxi162Scf00001g00312 Peaxi162Scf00170g00919 Peaxi162Scf00485g00052 Peaxi162Scf00107g01117 Peaxi162Scf00186g01114 Peaxi162Scf00235g00833 Peaxi162Scf00643g00112 Peaxi162Scf00125g00227 Peaxi162Scf00274g00346 Peaxi162Scf00725g00536 Peaxi162Scf00064g00126 Peaxi162Scf00472g00222 Peaxi162Scf00010g01114

Vesicle trafficking > post-Golgi trafficking > target membrane fusion > regulation (9):
Peaxi162Scf00027g00235, Peaxi162Scf00128g00725, Peaxi162Scf00170g00123, Peaxi162Scf00263g00417, Peaxi162Scf00284g00131, Peaxi162Scf00284g01044, Peaxi162Scf01051g00145, Peaxi162Scf01149g00016, Peaxi162Scf01241g00012

Identifier: 22.3.5
Parent bin: Vesicle trafficking > post-Golgi trafficking
Child terms with annotated genes: Vesicle trafficking > post-Golgi trafficking > target membrane fusion > membrane fusion complexes (68); Vesicle trafficking > post-Golgi trafficking > target membrane fusion > regulation (9)
